Terpenoid biosynthesis in Ophiocordyceps sinensis

Class: Secondary metabolite biosynthesis. Proteins placed by automatic annotation (unreviewed entries).

Member: 4-hydroxybenzoate polyprenyltransferase (EC 2.5.1.39). Genes: G6O67_005693 (A0A8H4LXF1)
  an all-trans-polyprenyl diphosphate + 4-hydroxybenzoate = a 4-hydroxy-3-(all-trans-polyprenyl)benzoate + diphosphate [RHEA:44504]
Other members. Genes: G6O67_008256 (A0A8H4LSM2)
